Fatty acid metabolism in Chrysochromulina tobinii

Class: Lipid metabolism. Proteins placed by automatic annotation (unreviewed entries).

Member. Genes: Ctob_009107 (A0A0M0K945)
  butanoyl-CoA + H2O = butanoate + CoA + H(+) [RHEA:40111]
Other members. Genes: Ctob_015692 (A0A0M0K6P9)
